Pyridoxal 5'-phosphate salvage in Knoellia koreensis

Class: Cofactor metabolism. Proteins placed by automatic annotation (unreviewed entries).

Sub-pathway: pyridoxal 5'-phosphate from pyridoxal
Step 1 of 1: pyridoxal kinase (EC 2.7.1.35). Genes: pdxY (HJG52_05440, A0A849HLE5)
  pyridoxal + ATP = pyridoxal 5'-phosphate + ADP + H(+) [RHEA:10224]
